# Folate biosynthesis - Methylocella silvestris
KEGG pathway msl00790
Organism: Methylocella silvestris (Prokaryotes > Bacteria > Alphaproteobacteria > Methylocella)
The steps and any description are KEGG's general ones. This genome's genes are matched to them by orthology.
Class: Metabolism > Metabolism of cofactors and vitamins

PreQ1 biosynthesis, GTP => 7-Aminomethyl-7-deazaguanine (module M00988, complete in this genome)
1) GTP => Formamidopyrimidine nucleoside triphosphate. GTP + H2O <=> Formamidopyrimidine nucleoside triphosphate (R00428, EC 3.5.4.16). Catalysed by GTP cyclohydrolase IA: Msil_0356, Msil_3739.
2) Formamidopyrimidine nucleoside triphosphate => 2,5-Diaminopyrimidine nucleoside triphosphate. Formamidopyrimidine nucleoside triphosphate + H2O <=> 2,5-Diaminopyrimidine nucleoside triphosphate + Formate (R05046, EC 3.5.4.16). Catalysed by GTP cyclohydrolase IA: Msil_0356, Msil_3739.
3) 2,5-Diaminopyrimidine nucleoside triphosphate <=> 2,5-Diamino-6-(5'-triphosphoryl-3',4'-trihydroxy-2'-oxopentyl)-amino-4-oxopyrimidine (R05048, EC 3.5.4.16). Catalysed by GTP cyclohydrolase IA: Msil_0356, Msil_3739.
4) 2,5-Diamino-6-(5'-triphosphoryl-3',4'-trihydroxy-2'-oxopentyl)-amino-4-oxopyrimidine => 7,8-Dihydroneopterin 3'-triphosphate. 7,8-Dihydroneopterin 3'-triphosphate + H2O <=> 2,5-Diamino-6-(5'-triphosphoryl-3',4'-trihydroxy-2'-oxopentyl)-amino-4-oxopyrimidine (R04639, EC 3.5.4.16). Catalysed by GTP cyclohydrolase IA: Msil_0356, Msil_3739.
5) 7,8-Dihydroneopterin 3'-triphosphate => 6-Carboxy-5,6,7,8-tetrahydropterin. 7,8-Dihydroneopterin 3'-triphosphate + H2O <=> 6-Carboxy-5,6,7,8-tetrahydropterin + Acetaldehyde + Triphosphate (R09959, EC 4.1.2.50). Catalysed by 6-pyruvoyltetrahydropterin/6-carboxytetrahydropterin synthase: Msil_1409.
6) 6-Carboxy-5,6,7,8-tetrahydropterin => 7-Carboxy-7-carbaguanine. 6-Carboxy-5,6,7,8-tetrahydropterin <=> 7-Carboxy-7-carbaguanine + Ammonia (R10002, EC 4.3.99.3). Catalysed by 7-carboxy-7-deazaguanine synthase: Msil_1410.
7) 7-Carboxy-7-carbaguanine => 7-Cyano-7-carbaguanine. 2 ATP + Ammonia + 7-Carboxy-7-carbaguanine <=> 2 AMP + 2 Diphosphate + 7-Cyano-7-carbaguanine (R09978, EC 6.3.4.20). Catalysed by 7-cyano-7-deazaguanine synthase: Msil_0272.
8) 7-Cyano-7-carbaguanine => 7-Aminomethyl-7-carbaguanine. 7-Aminomethyl-7-carbaguanine + 2 NADP+ <=> 7-Cyano-7-carbaguanine + 2 NADPH + 2 H+ (R07605, EC 1.7.1.13). Catalysed by 7-cyano-7-deazaguanine reductase: Msil_0512.

Molybdenum cofactor biosynthesis, GTP => molybdenum cofactor (module M00880, complete in this genome)
1) GTP => (8S)-3',8-Cyclo-7,8-dihydroguanosine 5'-triphosphate. GTP + S-Adenosyl-L-methionine + Reduced acceptor <=> (8S)-3',8-Cyclo-7,8-dihydroguanosine 5'-triphosphate + 5'-Deoxyadenosine + L-Methionine + Acceptor (R09394, EC 4.1.99.22). Catalysed by GTP 3',8-cyclase: Msil_1055.
2) (8S)-3',8-Cyclo-7,8-dihydroguanosine 5'-triphosphate => Precursor Z. (8S)-3',8-Cyclo-7,8-dihydroguanosine 5'-triphosphate + H2O <=> Precursor Z + Diphosphate (R11372, EC 4.6.1.17). Catalysed by cyclic pyranopterin monophosphate synthase: Msil_0502.
3) Precursor Z => Molybdopterin. Precursor Z + 2 Thiocarboxy-[sulfur-carrier protein] <=> Molybdopterin + 2 Sulfur-carrier protein (R09395, EC 2.8.1.12). Catalysed by molybdopterin synthase catalytic subunit: Msil_1437.
4) Molybdopterin => Adenylated molybdopterin. ATP + Molybdopterin <=> Diphosphate + Adenylated molybdopterin (R09726, EC 2.7.7.75). Catalysed by molybdopterin adenylyltransferase: Msil_3677.
5) Adenylated molybdopterin => Molybdoenzyme molybdenum cofactor. Adenylated molybdopterin + Molybdate <=> Molybdoenzyme molybdenum cofactor + AMP + H2O (R09735, EC 2.10.1.1). Catalysed by molybdopterin molybdotransferase: Msil_0501, Msil_0976.

Tetrahydrofolate biosynthesis, GTP => THF (module M00126, partly present)
1) GTP => Formamidopyrimidine nucleoside triphosphate. Reaction R00428 (Msil_0356, Msil_3739), as in step 1 of module M00988.
2) Formamidopyrimidine nucleoside triphosphate => 2,5-Diaminopyrimidine nucleoside triphosphate. Reaction R05046 (Msil_0356, Msil_3739), as in step 2 of module M00988.
3) 2,5-Diaminopyrimidine nucleoside triphosphate => 2,5-Diamino-6-(5'-triphosphoryl-3',4'-trihydroxy-2'-oxopentyl)-amino-4-oxopyrimidine. Reaction R05048 (Msil_0356, Msil_3739), as in step 3 of module M00988.
4) 2,5-Diamino-6-(5'-triphosphoryl-3',4'-trihydroxy-2'-oxopentyl)-amino-4-oxopyrimidine => 7,8-Dihydroneopterin 3'-triphosphate. Reaction R04639 (Msil_0356, Msil_3739), as in step 4 of module M00988.
5) 7,8-Dihydroneopterin 3'-triphosphate => Dihydroneopterin phosphate. Reaction R04638. No gene is listed for this step.
6) Dihydroneopterin phosphate => 7,8-Dihydroneopterin. Reaction R04621. No gene is listed for this step.
- Alternative to steps 5-6: 7,8-Dihydroneopterin 3'-triphosphate => 7,8-Dihydroneopterin. 7,8-Dihydroneopterin 3'-triphosphate + 3 H2O <=> 7,8-Dihydroneopterin + 3 Orthophosphate (R04620, EC 3.1.3.1). Catalysed by alkaline phosphatase: Msil_2299.
7) 7,8-Dihydroneopterin => 6-(Hydroxymethyl)-7,8-dihydropterin. Reaction R03504. No gene is listed for this step.
8) 6-(Hydroxymethyl)-7,8-dihydropterin => 6-Hydroxymethyl-7,8-dihydropterin diphosphate. ATP + 6-(Hydroxymethyl)-7,8-dihydropterin <=> AMP + 6-Hydroxymethyl-7,8-dihydropterin diphosphate (R03503, EC 2.7.6.3). Catalysed by 2-amino-4-hydroxy-6-hydroxymethyldihydropteridine diphosphokinase: Msil_1580.
9) From the product of step 7: 6-(Hydroxymethyl)-7,8-dihydropterin => Dihydropteroate. 6-(Hydroxymethyl)-7,8-dihydropterin + 4-Aminobenzoate <=> Dihydropteroate + H2O (R03066, EC 2.5.1.15). Catalysed by dihydropteroate synthase: Msil_1581.
10) From the product of step 8: 6-Hydroxymethyl-7,8-dihydropterin diphosphate => Dihydropteroate. 6-Hydroxymethyl-7,8-dihydropterin diphosphate + 4-Aminobenzoate <=> Diphosphate + Dihydropteroate (R03067, EC 2.5.1.15). Catalysed by dihydropteroate synthase: Msil_1581.
11) Dihydropteroate => Dihydrofolate. ATP + Dihydropteroate + L-Glutamate <=> ADP + Orthophosphate + Dihydrofolate (R02237, EC 6.3.2.12, 6.3.2.17). Catalysed by dihydrofolate synthase / folylpolyglutamate synthase: Msil_1404.
12) Dihydrofolate <=> Tetrahydrofolate. Tetrahydrofolate + NAD+ <=> Dihydrofolate + NADH + H+ (R00936, EC 1.5.1.3). Catalysed by dihydrofolate reductase: Msil_0603. Alternatively: Tetrahydrofolate + NADP+ <=> Dihydrofolate + NADPH + H+ (R00939, EC 1.5.1.3). Catalysed by dihydrofolate reductase: Msil_0603.

Further reactions
- GTP => 2,5-Diamino-6-(5-phospho-D-ribosylamino)pyrimidin-4(3H)-one. GTP + 4 H2O <=> Formate + 2,5-Diamino-6-(5-phospho-D-ribosylamino)pyrimidin-4(3H)-one + 2 Orthophosphate (R00425, EC 3.5.4.25). Catalysed by 3,4-dihydroxy 2-butanone 4-phosphate synthase / GTP cyclohydrolase II: Msil_0845.
- 7,8-Dihydroneopterin 3'-triphosphate => 6-Pyruvoyltetrahydropterin. 7,8-Dihydroneopterin 3'-triphosphate <=> 6-Pyruvoyltetrahydropterin + Triphosphate (R04286, EC 4.2.3.12). Catalysed by 6-pyruvoyltetrahydropterin/6-carboxytetrahydropterin synthase: Msil_1409.
- 4-(beta-D-Ribofuranosyl)aniline 5'-phosphate + 6-Hydroxymethyl-7,8-dihydropterin diphosphate => N-[(7,8-Dihydropterin-6-yl)methyl]-4-(beta-D-ribofuranosyl)aniline 5'-phosphate. 6-Hydroxymethyl-7,8-dihydropterin diphosphate + 4-(beta-D-Ribofuranosyl)aniline 5'-phosphate <=> N-[(7,8-Dihydropterin-6-yl)methyl]-4-(beta-D-ribofuranosyl)aniline 5'-phosphate + Diphosphate (R10339, EC 2.5.1.105). Catalysed by 7,8-dihydropterin-6-yl-methyl-4-(beta-D-ribofuranosyl)aminobenzene 5'-phosphate synthase: Msil_0782.
- Dihydrofolate <=> Folate. Dihydrofolate + NAD+ <=> Folate + NADH + H+ (R02235, EC 1.5.1.3). Catalysed by dihydrofolate reductase: Msil_0603.
- Folate => Tetrahydrofolate. Tetrahydrofolate + 2 NAD+ <=> Folate + 2 NADH + 2 H+ (R00937, EC 1.5.1.3). Catalysed by dihydrofolate reductase: Msil_0603.
- Tetrahydrofolate <=> THF-L-glutamate. ATP + Tetrahydrofolate + L-Glutamate <=> ADP + Orthophosphate + THF-L-glutamate (R00942, EC 6.3.2.17). Catalysed by dihydrofolate synthase / folylpolyglutamate synthase: Msil_1404.
- Folate => Tetrahydrofolate. Tetrahydrofolate + 2 NADP+ <=> Folate + 2 NADPH + 2 H+ (R00940, EC 1.5.1.3). Catalysed by dihydrofolate reductase: Msil_0603.
- Dihydrofolate <=> Folate. Dihydrofolate + NADP+ <=> Folate + NADPH + H+ (R02236, EC 1.5.1.3). Catalysed by dihydrofolate reductase: Msil_0603.
- 4a-Hydroxytetrahydrobiopterin => Dihydrobiopterin. 4a-Hydroxytetrahydrobiopterin <=> Dihydrobiopterin + H2O (R04734, EC 4.2.1.96). Catalysed by 4a-hydroxytetrahydrobiopterin dehydratase: Msil_2406.
- 7,8-Dihydrobiopterin => Tetrahydrobiopterin. Tetrahydrobiopterin + NADP+ <=> 7,8-Dihydrobiopterin + NADPH + H+ (R11765, EC 1.5.1.3). Catalysed by dihydrofolate reductase: Msil_0603.
- Molybdoenzyme molybdenum cofactor => Guanylyl molybdenum cofactor. Molybdoenzyme molybdenum cofactor + GTP <=> Guanylyl molybdenum cofactor + Diphosphate (R11581, EC 2.7.7.77). Catalysed by molybdenum cofactor guanylyltransferase: Msil_0679.
- Chorismate => 4-Amino-4-deoxychorismate. Chorismate + L-Glutamine <=> 4-Amino-4-deoxychorismate + L-Glutamate (R01716, EC 2.6.1.85). Catalysed by para-aminobenzoate synthetase component II: Msil_2397; para-aminobenzoate synthetase component I: Msil_2398.
- 7,8-Dihydromethanopterin => 5,6,7,8-Tetrahydromethanopterin. 5,6,7,8-Tetrahydromethanopterin + NADP+ <=> 7,8-Dihydromethanopterin + H+ + NADPH (R03388, EC 1.5.1.47). Catalysed by dihydromethanopterin reductase: Msil_2640.
- 5,6,7,8-Tetrahydromethanopterin => Tetrahydrosarcinapterin. ATP + 5,6,7,8-Tetrahydromethanopterin + L-Glutamate <=> ADP + Orthophosphate + Tetrahydrosarcinapterin (R09594, EC 6.3.2.33). Catalysed by tetrahydromethanopterin:alpha-L-glutamate ligase: Msil_2388.
- 5-Phospho-alpha-D-ribose 1-diphosphate + 4-Hydroxybenzoate => 4-(beta-D-Ribofuranosyl)phenol 5'-phosphate. 5-Phospho-alpha-D-ribose 1-diphosphate + 4-Hydroxybenzoate <=> 4-(beta-D-Ribofuranosyl)phenol 5'-phosphate + CO2 + Diphosphate (R11102, EC 2.4.2.54). Catalysed by beta-ribofuranosylaminobenzene 5'-phosphate synthase: Msil_2384.
- THF-polyglutamate <=> THF-polyglutamate. ATP + THF-polyglutamate(n) + L-Glutamate <=> ADP + Orthophosphate + THF-polyglutamate(n+1) (R04241, EC 6.3.2.17). Catalysed by dihydrofolate synthase / folylpolyglutamate synthase: Msil_1404.

Modules complete in this genome
- Molybdenum cofactor biosynthesis, GTP => molybdenum cofactor (M00880)
- PreQ1 biosynthesis, GTP => 7-Aminomethyl-7-deazaguanine (M00988)
